AMP biosynthesis via de novo pathway in Marinitoga piezophila KA3

Class: Purine metabolism. Proteins placed by automatic annotation (unreviewed entries).

Sub-pathway: AMP from IMP
Step 1 of 2: adenylosuccinate synthase (EC 6.3.4.4). Genes: purA (Marpi_0982, H2J7Q3)
  IMP + L-aspartate + GTP = N(6)-(1,2-dicarboxyethyl)-AMP + GDP + phosphate + 2 H(+) [RHEA:15753]
Step 2 of 2: adenylosuccinate lyase (EC 4.3.2.2). Genes: Marpi_1597 (H2J4P5)
  (2S)-2-[5-amino-1-(5-phospho-beta-D-ribosyl)imidazole-4-carboxamido]succinate = 5-amino-1-(5-phospho-beta-D-ribosyl)imidazole-4-carboxamide + fumarate [RHEA:23920]
  N(6)-(1,2-dicarboxyethyl)-AMP = fumarate + AMP [RHEA:16853]
